Organism: Candidatus Cardinium hertigii. Proteins placed by automatic annotation (unreviewed entries).

Member: UDP-3-O-(3-hydroxymyristoyl)glucosamine N-acyltransferase (EC 2.3.1.191). Genes: lpxD (DK880_00347, A0A2Z3LGP7), lpxD (EDM02_02790, A0A3N2QCB4)
  a UDP-3-O-[(3R)-3-hydroxyacyl]-alpha-D-glucosamine + a (3R)-hydroxyacyl-[ACP] = a UDP-2-N,3-O-bis[(3R)-3-hydroxyacyl]-alpha-D-glucosamine + holo-[ACP] + H(+) [RHEA:53836]

Pathway: LPS lipid A biosynthesis (bacterial outer membrane biogenesis) in Candidatus Cardinium hertigii.
